Lipopolysaccharide Biosynthesis / Recycling in Treponema putidum OMZ 758
Subsystem of EMBL GEMs Treponema putidum OMZ 758, a genome-scale metabolic model of Treponema putidum OMZ 758. It holds 18 reactions and 1 gene.
The model file names no subsystems; reactions are grouped by the subsystem or pathway that their identifiers have in BiGG, VMH, KEGG or MetaCyc, so a group may be only a fragment of its pathway.

- D-Arabinose 5-phosphate + H2O + Phosphoenolpyruvate => 3-Deoxy-D-manno-octulosonate 8-phosphate + Phosphate in the cytosol. 3-deoxy -D-manno-octulosonic -acid 8-phosphate synthase (EC 2.5.1.55), no gene assigned.
- H2O + 3-Deoxy-D-manno-octulosonate 8-phosphate => 3-Deoxy-D-manno-2-octulosonate + Phosphate in the cytosol. 3-deoxy-manno-octulosonate-8-phosphatase (EC 3.1.3.45), no gene assigned.
- Undecaprenyl phosphate + UDPgalactose => UMP + Undecaprenyl-diphosphate-galactose in the cytosol. Galactosyltransferase LPS O antigen biosynthesis, no gene assigned.
- DTDP-L-rhamnose + Undecaprenyl-diphosphate-galactose => DTDP + H+ + Undecaprenyl-diphosphate-galactose-rhamnose in the cytosol. Rhamnosyl transferase LPS O antigen biosynthesis, no gene assigned.
- GDP-D-mannose + Undecaprenyl-diphosphate-galactose-rhamnose => GDP + H+ + Undecaprenyl-diphosphate-galactose-rhamnose-mannose in the cytosol. Mannosyl transferase LPS O antigen biosynthesis, no gene assigned.
- Undecaprenyl-diphosphate-galactose-rhamnose-mannose + CDP-abequose => CDP + H+ + Undecaprenyl diphosphate galactose-rhamnose-mannose-abequose in the cytosol. Abequosyl transferase LPS O antigen biosynthesis, no gene assigned.
- (R)-3-Hydroxytetradecanoyl-[acyl-carrier protein] + UDP-N-acetyl-D-glucosamine <=> Acyl carrier protein + UDP-3-O-(3-hydroxytetradecanoyl)-N-acetylglucosamine in the cytosol. UDP-N-acetylglucosamine acyltransferase (EC 2.3.1.129), no gene assigned.
- H2O + UDP-3-O-(3-hydroxytetradecanoyl)-N-acetylglucosamine => Acetate + UDP-3-O-(3-hydroxytetradecanoyl)-D-glucosamine in the cytosol. UDP-3-O-acetylglucosamine deacetylase (EC 3.5.1.108), no gene assigned.
- (R)-3-Hydroxytetradecanoyl-[acyl-carrier protein] + UDP-3-O-(3-hydroxytetradecanoyl)-D-glucosamine => Acyl carrier protein + H+ + UDP-2,3-bis(3-hydroxytetradecanoyl)glucosamine in the cytosol. UDP-3-O-(3-hydroxymyristoyl)glucosamine acyltransferase (EC 2.3.1.191), no gene assigned.
- 2,3-Bis(3-hydroxytetradecanoyl)-beta-D-glucosaminyl 1-phosphate + UDP-2,3-bis(3-hydroxytetradecanoyl)glucosamine => H+ + Lipid A Disaccharide + UDP in the cytosol. Lipid A disaccaride synthase (EC 2.4.1.182), no gene assigned.
- ATP + Lipid A Disaccharide => ADP + H+ + 2,3,2'3'-Tetrakis(beta-hydroxymyristoyl)-D-glucosaminyl-1,6-beta-D-glucosamine 1,4'-bisphosphate in the cytosol. Tetraacyldisaccharide 4'kinase (EC 2.7.1.130), no gene assigned.
- CMP-3-deoxy-D-manno-octulosonate + 2,3,2'3'-Tetrakis(beta-hydroxymyristoyl)-D-glucosaminyl-1,6-beta-D-glucosamine 1,4'-bisphosphate => CMP + H+ + KDO-lipid IV(A) in the cytosol. 3-deoxy-D-manno-octulosonic acid transferase (EC 2.4.99.12), no gene assigned.
- CMP-3-deoxy-D-manno-octulosonate + KDO-lipid IV(A) => CMP + H+ + KDO(2)-lipid IV(A) in the cytosol. 3-deoxy-D-manno-octulosonic acid transferase (EC 2.4.99.13), no gene assigned.
- Cis-hexadec-9-enoyl-[acyl-carrier protein] (n-C16:1) + KDO(2)-lipid IV(A) => Acyl carrier protein + KDO(2)-lipid IV(A) with palmitoleoyl in the cytosol. Endotoxin Synthesis (palmitoleoyl ACP), no gene assigned.
- KDO(2)-lipid IV(A) with palmitoleoyl + Myristoyl-ACP (n-C14:0ACP) => Acyl carrier protein + Cold adapted KDO(2)-lipid (A) in the cytosol. Endotoxin Synthesis (myristoyl transferase), no gene assigned.
- ATP [cytosol] + H2O [cytosol] + Cold adapted KDO(2)-lipid (A) [cytosol] => ADP [cytosol] + H+ [cytosol] + Phosphate [cytosol] + Cold adapted KDO(2)-lipid (A) [periplasm]. Lipid (cold) A transport via ABC system (periplasm), encoded by WP_044979748.1.
- Cold adapted KDO(2)-lipid (A) [periplasm] => Cold adapted KDO(2)-lipid (A) [extracellular space]. Cold lipid A transport via vector (periplasm to extracellular), no gene assigned.
- H2O + UDP-2,3-bis(3-hydroxytetradecanoyl)glucosamine => 2 H+ + 2,3-Bis(3-hydroxytetradecanoyl)-beta-D-glucosaminyl 1-phosphate + UMP in the cytosol. UDP-sugar hydrolase (EC 3.6.1.54), no gene assigned.